10093 (GEMsforTrophicLevels): Thiamine metabolism
Organism: Mus pahari
7 reactions and 6 genes.

reaction | equation | compartment | EC | gene rule | PMID
HMR_8744 | H2O + thiamin-PP → H+ + Pi + thiamin-P | mitochondria | - | Ntpcr [MGP_PahariEiJ_G0023320] | -
HMR_4204 | ATP + thiamin → AMP + H+ + thiamin-PP | cytosol | 2.7.6.2 | Tpk1 [MGP_PahariEiJ_G0022079] | -
HMR_4206 | ATP + thiamin-PP → ADP + thiamin-PPP | cytosol | 2.7.6.2 | Tpk1 [MGP_PahariEiJ_G0022079] | -
HMR_4207 | H2O + thiamin-PPP → H+ + Pi + thiamin-PP | cytosol | 3.6.1.28 | MGP_PahariEiJ_G0030303 | -
HMR_4208 | H2O + thiamin-PP → H+ + Pi + thiamin-P | cytosol | 3.6.1.15 | Ntpcr [MGP_PahariEiJ_G0023320] | -
HMR_8748 | H2O + thiamin-P → Pi + thiamin | cytosol | - | - | -
HMR_8746 | H+ + pyruvate + thiamin-PP → 2-(alpha-hydroxyethyl)thiamine-diphosphate + CO2 | cytosol | 1.2.4.1 | (Pdhb [MGP_PahariEiJ_G0029957] and Pdha1 [MGP_PahariEiJ_G0032075]) or (Pdha2 [MGP_PahariEiJ_G0027137] and Pdhb [MGP_PahariEiJ_G0029957]) | -